Pathway: Streptomycin biosynthesis - Borreliella afzelii Tom3107
KEGG pathway baft00521
Organism: Borreliella afzelii Tom3107 (Prokaryotes > Bacteria > Spirochaetota > Borreliella)
Derived from the reference map by orthology, which does not show that the pathway is active here.
Class: Metabolism > Biosynthesis of other secondary metabolites

Reactions
  D-Glucose 1-phosphate <=> D-Glucose 6-phosphate (R08639, EC 5.4.2.2). Catalysed by phosphoglucomutase: P612_00020.
  1D-myo-Inositol 3-phosphate => myo-Inositol. 1D-myo-Inositol 3-phosphate + H2O <=> myo-Inositol + Orthophosphate (R01187, EC 3.1.3.25). Catalysed by myo-inositol-1(or 4)-monophosphatase: P612_02660.
